Organism: Chionis minor. Proteins placed by automatic annotation (unreviewed entries).

Member: diphthine--ammonia ligase (EC 6.3.1.14). Genes: Dph6 (CHIMIN_R01649, A0A7K7FKN0)
  diphthine-[translation elongation factor 2] + NH4(+) + ATP = diphthamide-[translation elongation factor 2] + AMP + diphosphate + H(+) [RHEA:19753]
Member: 2-(3-amino-3-carboxypropyl)histidine synthase (EC 2.5.1.108). Genes: Dph1 (CHIMIN_R05884, A0A7K7FZR0)
  L-histidyl-[translation elongation factor 2] + S-adenosyl-L-methionine = 2-[(3S)-amino-3-carboxypropyl]-L-histidyl-[translation elongation factor 2] + S-methyl-5'-thioadenosine + H(+) [RHEA:36783]
Member: diphthine methyl ester synthase (EC 2.1.1.314). Genes: Dph5 (CHIMIN_R13668, A0A7K7FHY3)
  2-[(3S)-amino-3-carboxypropyl]-L-histidyl-[translation elongation factor 2] + 4 S-adenosyl-L-methionine = diphthine methyl ester-[translation elongation factor 2] + 4 S-adenosyl-L-homocysteine + 3 H(+) [RHEA:42652]
Other members. Genes: Dph2 (CHIMIN_R09507, A0A7K7FNT4)

Pathway: peptidyl-diphthamide biosynthesis (protein modification) in Chionis minor.
